Organism: Sequoiadendron giganteum
Source: MapMan bin assignment (PLAZA 5.0)

Genes assigned to this bin (1):
- SEGI_16336

MapMan bin: Carbohydrate metabolism > nucleotide sugar biosynthesis > UDP-L-arabinose biosynthesis > UDP-D-xylose 4-epimerase
Identifier: 3.13.7.1
Parent bin: Carbohydrate metabolism > nucleotide sugar biosynthesis > UDP-L-arabinose biosynthesis
